Pathway: alpha-Linolenic acid metabolism - Owenweeksia hongkongensis
KEGG pathway oho00592
Organism: Owenweeksia hongkongensis (Prokaryotes > Bacteria > Bacteroidota > Owenweeksia)
Derived from the reference map by orthology, which does not show that the pathway is active here.
Class: Metabolism > Lipid metabolism

Reactions
  3-Oxo-OPC8-CoA => OPC6-CoA. OPC6-CoA + Acetyl-CoA <=> CoA + 3-Oxo-OPC8-CoA (R07891, EC 2.3.1.16). Catalysed by acetyl-CoA acyltransferase: Oweho_1622.
  3-Oxo-OPC6-CoA => OPC4-CoA. OPC4-CoA + Acetyl-CoA <=> CoA + 3-Oxo-OPC6-CoA (R07895, EC 2.3.1.16). Catalysed by acetyl-CoA acyltransferase: Oweho_1622.
  3-Oxo-OPC4-CoA => (+)-7-Isojasmonic acid CoA. (+)-7-Isojasmonic acid CoA + Acetyl-CoA <=> CoA + 3-Oxo-OPC4-CoA (R07899, EC 2.3.1.16). Catalysed by acetyl-CoA acyltransferase: Oweho_1622.
